A KEGG organism pathway
Organism: Ralstonia nicotianae (Prokaryotes > Bacteria > Betaproteobacteria > Ralstonia)
Projected from a reference pathway through KEGG orthologs, so not all of it need apply to this organism.

Genes
  nth (GO999_11455): endonuclease III [K10773; EC 3.2.2.-, 4.2.99.18]
  GO999_02495: uracil-DNA glycosylase [K03648; EC 3.2.2.27]
  mutY (GO999_14670): A/G-specific adenine glycosylase [K03575; EC 3.2.2.31]
  mutM (GO999_14680): bifunctional DNA-formamidopyrimidine glycosylase/DNA-(apurinic or apyrimidinic site) lyase [K10563; EC 3.2.2.23, 4.2.99.18]
  GO999_03865: DNA-3-methyladenine glycosylase 2 family protein [K01247; EC 3.2.2.21]
  GO999_10615: DNA-3-methyladenine glycosylase 2 family protein [K01247; EC 3.2.2.21]
  GO999_04240: helix-turn-helix domain-containing protein [K13529; EC 3.2.2.21]
  tag (GO999_17410): DNA-3-methyladenine glycosylase I [K01246; EC 3.2.2.20]
  GO999_09515: uracil-DNA glycosylase [K21929; EC 3.2.2.27]
  xth (GO999_15980): exodeoxyribonuclease III [K01142; EC 3.1.11.2]
  xth (GO999_07735): exodeoxyribonuclease III [K01142; EC 3.1.11.2]
  polA (GO999_05715): DNA polymerase I [K02335; EC 2.7.7.7]
  recJ (GO999_10895): single-stranded-DNA-specific exonuclease RecJ [K07462; EC 3.1.-.-]
  ligA (GO999_09365): NAD-dependent DNA ligase LigA [K01972; EC 6.5.1.2]

This pathway is Base excision repair - Ralstonia nicotianae.
KEGG pathway rnc03410
Class: Genetic Information Processing > Replication and repair
